Organism: Bradyrhizobium niftali. Proteins placed by automatic annotation (unreviewed entries).

Sub-pathway: 2,5-dioxopentanoate from D-glucarate
Step 1 of 2: glucarate dehydratase (EC 4.2.1.40). Genes: gudD (E4K65_13780, A0A4Y9LYB9)
  D-glucarate = 5-dehydro-4-deoxy-D-glucarate + H2O [RHEA:14573]
Step 2 of 2: 5-dehydro-4-deoxyglucarate dehydratase (EC 4.2.1.41). Genes: kdgD (E4K65_13775, A0A4Y9LYJ7)
  5-dehydro-4-deoxy-D-glucarate + H(+) = 2,5-dioxopentanoate + CO2 + H2O [RHEA:24608]

Pathway: D-glucarate degradation (carbohydrate acid metabolism) in Bradyrhizobium niftali.
